LPS core biosynthesis in Rhizobium lentis

Class: Bacterial outer membrane biogenesis. Proteins placed by automatic annotation (unreviewed entries).

Member: lipid IVA 3-deoxy-D-manno-octulosonic acid transferase (EC 2.4.99.12). Genes: GGI59_004679 (A0A7W8XHG3)
  lipid IVA (E. coli) + CMP-3-deoxy-beta-D-manno-octulosonate = alpha-Kdo-(2->6)-lipid IVA (E. coli) + CMP + H(+) [RHEA:28066]
